Multi-process regulation > circadian clock system > evening oscillator protein (TOC1)
Ananas comosus, MapMan bin assignment (PLAZA 5.0)

Identifier: 27.1.3
Parent bin: Multi-process regulation > circadian clock system

Genes assigned to this bin (2):
- Aco016038
- Aco021178
